# Folate biosynthesis - Lactobacillus xylocopicola
KEGG pathway lxo00790
Organism: Lactobacillus xylocopicola (Prokaryotes > Bacteria > Bacilli > Lactobacillus)
Genes are placed on KEGG's reference pathway by orthology. The organism may not use every step.
Class: Metabolism > Metabolism of cofactors and vitamins

## Reactions
Dihydropteroate => Dihydrofolate. ATP + Dihydropteroate + L-Glutamate <=> ADP + Orthophosphate + Dihydrofolate (R02237, EC 6.3.2.12, 6.3.2.17). Catalysed by dihydrofolate synthase / folylpolyglutamate synthase: folC (KIM322_06450).
Dihydrofolate <=> Tetrahydrofolate. Tetrahydrofolate + NAD+ <=> Dihydrofolate + NADH + H+ (R00936, EC 1.5.1.3). Catalysed by dihydrofolate reductase: dfrA (KIM322_08540).
Dihydrofolate <=> Tetrahydrofolate. Tetrahydrofolate + NADP+ <=> Dihydrofolate + NADPH + H+ (R00939, EC 1.5.1.3). Catalysed by dihydrofolate reductase: dfrA.
GTP => 2,5-Diamino-6-(5-phospho-D-ribosylamino)pyrimidin-4(3H)-one. GTP + 4 H2O <=> Formate + 2,5-Diamino-6-(5-phospho-D-ribosylamino)pyrimidin-4(3H)-one + 2 Orthophosphate (R00425, EC 3.5.4.25). Catalysed by 3,4-dihydroxy 2-butanone 4-phosphate synthase / GTP cyclohydrolase II: ribBA (KIM322_02330).
Dihydrofolate <=> Folate. Dihydrofolate + NAD+ <=> Folate + NADH + H+ (R02235, EC 1.5.1.3). Catalysed by dihydrofolate reductase: dfrA.
Folate => Tetrahydrofolate. Tetrahydrofolate + 2 NAD+ <=> Folate + 2 NADH + 2 H+ (R00937, EC 1.5.1.3). Catalysed by dihydrofolate reductase: dfrA.
Tetrahydrofolate <=> THF-L-glutamate. ATP + Tetrahydrofolate + L-Glutamate <=> ADP + Orthophosphate + THF-L-glutamate (R00942, EC 6.3.2.17). Catalysed by dihydrofolate synthase / folylpolyglutamate synthase: folC.
Folate => Tetrahydrofolate. Tetrahydrofolate + 2 NADP+ <=> Folate + 2 NADPH + 2 H+ (R00940, EC 1.5.1.3). Catalysed by dihydrofolate reductase: dfrA.
Dihydrofolate <=> Folate. Dihydrofolate + NADP+ <=> Folate + NADPH + H+ (R02236, EC 1.5.1.3). Catalysed by dihydrofolate reductase: dfrA.
7,8-Dihydrobiopterin => Tetrahydrobiopterin. Tetrahydrobiopterin + NADP+ <=> 7,8-Dihydrobiopterin + NADPH + H+ (R11765, EC 1.5.1.3). Catalysed by dihydrofolate reductase: dfrA.
THF-polyglutamate <=> THF-polyglutamate. ATP + THF-polyglutamate(n) + L-Glutamate <=> ADP + Orthophosphate + THF-polyglutamate(n+1) (R04241, EC 6.3.2.17). Catalysed by dihydrofolate synthase / folylpolyglutamate synthase: folC.
